Organism: Photobacterium chitinilyticum. Proteins placed by automatic annotation (unreviewed entries).

Member: preQ1 synthase (EC 1.7.1.13). Genes: queF (EDI28_22285, A0A3S3REP6)
  7-aminomethyl-7-carbaguanine + 2 NADP(+) = 7-cyano-7-carbaguanine + 2 NADPH + 3 H(+) [RHEA:13409]
Member: tRNA-guanosine(34) preQ1 transglycosylase (EC 2.4.2.29). Genes: tgt (EDI28_20635, A0A444JKN2)
  7-aminomethyl-7-carbaguanine + guanosine(34) in tRNA = 7-aminomethyl-7-carbaguanosine(34) in tRNA + guanine [RHEA:24104]
Member: S-adenosylmethionine:tRNA ribosyltransferase-isomerase (EC 2.4.99.17). Genes: queA (EDI28_20630, A0A3S3RYW0)
  7-aminomethyl-7-carbaguanosine(34) in tRNA + S-adenosyl-L-methionine = epoxyqueuosine(34) in tRNA + adenine + L-methionine + 2 H(+) [RHEA:32155]
Member: epoxyqueuosine reductase (EC 1.17.99.6). Genes: queG (EDI28_24245, A0A444JJ08)
  epoxyqueuosine(34) in tRNA + AH2 = queuosine(34) in tRNA + A + H2O [RHEA:32159]

Pathway: tRNA-queuosine biosynthesis (trna modification) in Photobacterium chitinilyticum.
